# Biotin metabolism - Legionella pneumophila Corby
KEGG pathway lpc00780
Organism: Legionella pneumophila Corby (Prokaryotes > Bacteria > other Gammaproteobacteria > Legionella)
Projected from a reference pathway through KEGG orthologs, so not all of it need apply to this organism.
Class: Metabolism > Metabolism of cofactors and vitamins

[Pimeloyl-ACP biosynthesis, BioC-BioH pathway, malonyl-ACP => pimeloyl-ACP (module M00572, complete in this genome)]
1) Malonyl-[acyl-carrier protein] => Malonyl-[acp] methyl ester. S-Adenosyl-L-methionine + Malonyl-[acyl-carrier protein] <=> S-Adenosyl-L-homocysteine + Malonyl-[acp] methyl ester (R09543, EC 2.1.1.197). Catalysed by malonyl-CoA O-methyltransferase: bioC (LPC_1798).
2) Malonyl-[acp] methyl ester => 3-Ketoglutaryl-[acp] methyl ester. Malonyl-[acp] methyl ester + Malonyl-[acyl-carrier protein] <=> 3-Ketoglutaryl-[acp] methyl ester + CO2 + Acyl-carrier protein (R10115, EC 2.3.1.179, 2.3.1.41). Catalysed by 3-oxoacyl-[acyl-carrier-protein] synthase I: fabFn (LPC_2982), fabFc (LPC_2983); 3-oxoacyl-[acyl-carrier-protein] synthase II: fabF (LPC_0121), fabF (LPC_0813), LPC_1412.
3) 3-Ketoglutaryl-[acp] methyl ester => 3-Hydroxyglutaryl-[acp] methyl ester. 3-Ketoglutaryl-[acp] methyl ester + NADPH + H+ <=> 3-Hydroxyglutaryl-[acp] methyl ester + NADP+ (R10116, EC 1.1.1.100). Catalysed by 3-oxoacyl-[acyl-carrier protein] reductase: LPC_0811, fabG (LPC_1699).
4) 3-Hydroxyglutaryl-[acp] methyl ester => Enoylglutaryl-[acp] methyl ester. 3-Hydroxyglutaryl-[acp] methyl ester <=> Enoylglutaryl-[acp] methyl ester + H2O (R10117, EC 4.2.1.59). Catalysed by 3-hydroxyacyl-[acyl-carrier-protein] dehydratase: LPC_2836.
5) Enoylglutaryl-[acp] methyl ester => Glutaryl-[acp] methyl ester. Enoylglutaryl-[acp] methyl ester + NADPH + H+ <=> Glutaryl-[acp] methyl ester + NADP+ (R10118, EC 1.3.1.10). Catalysed by enoyl-[acyl-carrier protein] reductase I: fabI (LPC_1299).
6) Glutaryl-[acp] methyl ester => 3-Ketopimeloyl-[acp] methyl ester. Glutaryl-[acp] methyl ester + Malonyl-[acyl-carrier protein] <=> 3-Ketopimeloyl-[acp] methyl ester + CO2 + Acyl-carrier protein (R10119, EC 2.3.1.179, 2.3.1.41). Catalysed by 3-oxoacyl-[acyl-carrier-protein] synthase I: fabFn, fabFc; 3-oxoacyl-[acyl-carrier-protein] synthase II: fabF, LPC_1412.
7) 3-Ketopimeloyl-[acp] methyl ester => 3-Hydroxypimeloyl-[acp] methyl ester. 3-Ketopimeloyl-[acp] methyl ester + NADPH + H+ <=> 3-Hydroxypimeloyl-[acp] methyl ester + NADP+ (R10120, EC 1.1.1.100). Catalysed by 3-oxoacyl-[acyl-carrier protein] reductase: LPC_0811, fabG.
8) 3-Hydroxypimeloyl-[acp] methyl ester => Enoylpimeloyl-[acp] methyl ester. 3-Hydroxypimeloyl-[acp] methyl ester <=> Enoylpimeloyl-[acp] methyl ester + H2O (R10121, EC 4.2.1.59). Catalysed by 3-hydroxyacyl-[acyl-carrier-protein] dehydratase: LPC_2836.
9) Enoylpimeloyl-[acp] methyl ester => Pimeloyl-[acyl-carrier protein] methyl ester. Enoylpimeloyl-[acp] methyl ester + NADPH + H+ <=> Pimeloyl-[acyl-carrier protein] methyl ester + NADP+ (R10122, EC 1.3.1.10). Catalysed by enoyl-[acyl-carrier protein] reductase I: fabI.
10) Pimeloyl-[acyl-carrier protein] methyl ester => Pimeloyl-[acyl-carrier protein]. Pimeloyl-[acyl-carrier protein] methyl ester + H2O <=> Pimeloyl-[acyl-carrier protein] + Methanol (R09725, EC 3.1.1.85). Catalysed by pimeloyl-[acyl-carrier protein] methyl ester esterase: bioH (LPC_0888).

[Biotin biosynthesis, pimeloyl-ACP/CoA => biotin (module M00123, complete in this genome)]
1) Pimeloyl-[acyl-carrier protein] => 8-Amino-7-oxononanoate. Pimeloyl-[acyl-carrier protein] + L-Alanine <=> 8-Amino-7-oxononanoate + Acyl-carrier protein + CO2 (R10124, EC 2.3.1.47). Catalysed by 8-amino-7-oxononanoate synthase: bioF (LPC_0887).
2) New starting compound: Pimeloyl-CoA => 8-Amino-7-oxononanoate. Pimeloyl-CoA + L-Alanine <=> 8-Amino-7-oxononanoate + CoA + CO2 (R03210, EC 2.3.1.47). Catalysed by 8-amino-7-oxononanoate synthase: bioF.
3) 8-Amino-7-oxononanoate => 7,8-Diaminononanoate. S-Adenosyl-L-methionine + 8-Amino-7-oxononanoate <=> S-Adenosyl-4-methylthio-2-oxobutanoate + 7,8-Diaminononanoate (R03231, EC 2.6.1.62). Catalysed by adenosylmethionine---8-amino-7-oxononanoate aminotransferase: bioA (LPC_0885).
4) 7,8-Diaminononanoate => Dethiobiotin. ATP + 7,8-Diaminononanoate + CO2 <=> ADP + Orthophosphate + Dethiobiotin (R03182, EC 6.3.3.3). Catalysed by dethiobiotin synthetase: bioD (LPC_0889).
5) Dethiobiotin => Biotin. Dethiobiotin + Sulfur donor + 2 S-Adenosyl-L-methionine + 2 e- + 2 H+ <=> Biotin + 2 L-Methionine + 2 5'-Deoxyadenosine (R01078, EC 2.8.1.6). Catalysed by biotin synthase: bioB (LPC_0886).

[Further reactions]
8-Amino-7-(carboxyamino)nonanoate => Dethiobiotin. 8-Amino-7-(carboxyamino)nonanoate + ATP <=> Dethiobiotin + ADP + Orthophosphate (R12934, EC 6.3.3.3). Catalysed by dethiobiotin synthetase: bioD.
Biotin => Biotinyl-5'-AMP. ATP + Biotin <=> Diphosphate + Biotinyl-5'-AMP (R01074, EC 6.3.4.15). Catalysed by BirA family transcriptional regulator, biotin operon repressor / biotin---[acetyl-CoA-carboxylase] ligase: birA (LPC_2509).
Biotinyl-5'-AMP => Holo-[carboxylase]. Biotinyl-5'-AMP + Apo-[carboxylase] <=> AMP + Holo-[carboxylase] (R05145, EC 6.3.4.15). Catalysed by BirA family transcriptional regulator, biotin operon repressor / biotin---[acetyl-CoA-carboxylase] ligase: birA.

[Modules complete in this genome]
Biotin biosynthesis, pimeloyl-ACP/CoA => biotin (M00123)
Pimeloyl-ACP biosynthesis, BioC-BioH pathway, malonyl-ACP => pimeloyl-ACP (M00572)
